# Lipoic acid metabolism - Haloferax larsenii
KEGG pathway hls00785
Organism: Haloferax larsenii (Prokaryotes > Archaea > Methanobacteriota > Haloferax)
Projected from a reference pathway through KEGG orthologs, so not all of it need apply to this organism.
Class: Metabolism > Metabolism of cofactors and vitamins

[Pyruvate oxidation, pyruvate => acetyl-CoA (module M00307, complete in this genome)]
(1) Pyruvate + Thiamin diphosphate => 2-(alpha-Hydroxyethyl)thiamine diphosphate. Pyruvate + Thiamin diphosphate <=> 2-(alpha-Hydroxyethyl)thiamine diphosphate + CO2 (R00014, EC 1.2.4.1). Catalysed by pyruvate dehydrogenase E1 component subunit alpha: KU306_02000, pdhA (KU306_04325), pdhA (KU306_16225); pyruvate dehydrogenase E1 component subunit beta: KU306_04330, KU306_16220.
(2) 2-(alpha-Hydroxyethyl)thiamine diphosphate + Enzyme N6-(lipoyl)lysine <=> [Dihydrolipoyllysine-residue acetyltransferase] S-acetyldihydrolipoyllysine + Thiamin diphosphate (R03270, EC 1.2.4.1). Catalysed by pyruvate dehydrogenase E1 component subunit alpha: KU306_02000, pdhA; pyruvate dehydrogenase E1 component subunit beta: KU306_04330, KU306_16220.
(3) [Dihydrolipoyllysine-residue acetyltransferase] S-acetyldihydrolipoyllysine => Acetyl-CoA + Enzyme N6-(dihydrolipoyl)lysine. Acetyl-CoA + Enzyme N6-(dihydrolipoyl)lysine <=> CoA + [Dihydrolipoyllysine-residue acetyltransferase] S-acetyldihydrolipoyllysine (R02569, EC 2.3.1.12). Catalysed by pyruvate dehydrogenase E2 component (dihydrolipoyllysine-residue acetyltransferase): KU306_04335.
* Alternative to steps 1-3: Pyruvate => Acetyl-CoA. Pyruvate + CoA + NAD+ <=> Acetyl-CoA + CO2 + NADH + H+ (R00209, EC 1.2.1.104). Catalysed by pyruvate dehydrogenase E1 component subunit alpha: KU306_02000, pdhA; pyruvate dehydrogenase E1 component subunit beta: KU306_04330, KU306_16220; dihydrolipoyl dehydrogenase: lpdA (KU306_04340); pyruvate dehydrogenase E2 component (dihydrolipoyllysine-residue acetyltransferase): KU306_04335. Alternatively: 2 Reduced ferredoxin + Acetyl-CoA + CO2 + 2 H+ <=> 2 Oxidized ferredoxin + Pyruvate + CoA (R01196, EC 1.2.7.1). Catalysed by pyruvate ferredoxin oxidoreductase alpha subunit: KU306_11280; pyruvate ferredoxin oxidoreductase beta subunit: KU306_11275.
(4) Enzyme N6-(dihydrolipoyl)lysine <=> Enzyme N6-(lipoyl)lysine. Enzyme N6-(dihydrolipoyl)lysine + NAD+ <=> Enzyme N6-(lipoyl)lysine + NADH + H+ (R07618, EC 1.8.1.4). Catalysed by dihydrolipoyl dehydrogenase: lpdA.

[Glycine cleavage system (module M00621, complete in this genome)]
(1) Glycine + Lipoylprotein <=> [Protein]-S8-aminomethyldihydrolipoyllysine + CO2 (R03425, EC 1.4.4.2). Catalysed by glycine cleavage system P protein (glycine dehydrogenase) subunit 1: gcvPA (KU306_01065); glycine cleavage system P protein (glycine dehydrogenase) subunit 2: gcvPB (KU306_01070).
(2) [Protein]-S8-aminomethyldihydrolipoyllysine + Tetrahydrofolate <=> Dihydrolipoylprotein + 5,10-Methylenetetrahydrofolate + Ammonia (R04125, EC 2.1.2.10). Catalysed by glycine cleavage system T protein (aminomethyltransferase): gcvT (KU306_01055), KU306_06580.
(3) Dihydrolipoylprotein <=> Lipoylprotein. Dihydrolipoylprotein + NAD+ <=> Lipoylprotein + NADH + H+ (R03815, EC 1.8.1.4). Catalysed by dihydrolipoyl dehydrogenase: lpdA.
(4) From the substrate of step 2: Glycine + Tetrahydrofolate => Ammonia + 5,10-Methylenetetrahydrofolate. Glycine + Tetrahydrofolate + NAD+ <=> 5,10-Methylenetetrahydrofolate + Ammonia + CO2 + NADH + H+ (R01221, EC 1.4.1.27). Catalysed by glycine cleavage system P protein (glycine dehydrogenase) subunit 1: gcvPA; glycine cleavage system P protein (glycine dehydrogenase) subunit 2: gcvPB; dihydrolipoyl dehydrogenase: lpdA; glycine cleavage system T protein (aminomethyltransferase): gcvT, KU306_06580; glycine cleavage system H protein: gcvH (KU306_01060).

[Lipoic acid biosynthesis, plants and bacteria, octanoyl-ACP => dihydrolipoyl-E2/H (module M00881, partly present)]
(1) Octanoyl-[acp] => [Lipoyl-carrier protein E2]-N6-octanoyl-L-lysine. Reaction R12427. No gene is listed for this step.
(2) [Lipoyl-carrier protein E2]-N6-octanoyl-L-lysine => Enzyme N6-(dihydrolipoyl)lysine. [Lipoyl-carrier protein E2]-N6-octanoyl-L-lysine + [Fe-S] cluster scaffold protein carrying a [4Fe-4S]2+ cluster + 2 S-Adenosyl-L-methionine + 2 Reduced [2Fe-2S] ferredoxin + 8 H+ <=> Enzyme N6-(dihydrolipoyl)lysine + [Fe-S] cluster scaffold protein + 2 Hydrogen sulfide + 4 Fe2+ + 2 L-Methionine + 2 5'-Deoxyadenosine + 2 Oxidized [2Fe-2S] ferredoxin (R12423, EC 2.8.1.8). Catalysed by lipoyl synthase: lipA (KU306_04320).
(3) From the substrate of step 1: Octanoyl-[acp] => [Glycine cleavage system H]-N6-octanoyl-L-lysine. Reaction R12428. No gene is listed for this step.
(4) [Glycine cleavage system H]-N6-octanoyl-L-lysine => Dihydrolipoylprotein. [Glycine cleavage system H]-N6-octanoyl-L-lysine + [Fe-S] cluster scaffold protein carrying a [4Fe-4S]2+ cluster + 2 S-Adenosyl-L-methionine + 2 Reduced [2Fe-2S] ferredoxin + 8 H+ <=> Dihydrolipoylprotein + [Fe-S] cluster scaffold protein + 2 Hydrogen sulfide + 4 Fe2+ + 2 L-Methionine + 2 5'-Deoxyadenosine + 2 Oxidized [2Fe-2S] ferredoxin (R12424, EC 2.8.1.8). Catalysed by lipoyl synthase: lipA.

[Further reactions]
* Dihydrolipoylprotein => Enzyme N6-(dihydrolipoyl)lysine. Dihydrolipoylprotein + Lipoyl-carrier protein E2 <=> Glycine cleavage system H + Enzyme N6-(dihydrolipoyl)lysine (R12432, EC 2.3.1.204). Catalysed by lipoyl-[GcvH]:protein N-lipoyltransferase: KU306_03590.
* (R)-Lipoate => Lipoyl-AMP. ATP + (R)-Lipoate <=> Diphosphate + Lipoyl-AMP (R07770, EC 6.3.1.20). Catalysed by lipoate---protein ligase: KU306_07460.
* Octanoic acid => [Lipoyl-carrier protein E2]-N6-octanoyl-L-lysine. ATP + Octanoic acid + Lipoyl-carrier protein E2 <=> [Lipoyl-carrier protein E2]-N6-octanoyl-L-lysine + AMP + Diphosphate (R12429, EC 6.3.1.20). Catalysed by lipoate---protein ligase: KU306_07460.
* (R)-Lipoate => Lipoylprotein. ATP + (R)-Lipoate + Glycine cleavage system H <=> Lipoylprotein + AMP + Diphosphate (R12433, EC 6.3.1.20). Catalysed by lipoate---protein ligase: KU306_07460.
* Dihydrolipoate => Dihydrolipoyl-AMP. ATP + Dihydrolipoate <=> Dihydrolipoyl-AMP + Diphosphate (R12434). Catalysed by lipoate---protein ligase: KU306_07460.
* (R)-Lipoate => Enzyme N6-(lipoyl)lysine. ATP + (R)-Lipoate + Lipoyl-carrier protein E2 <=> Enzyme N6-(lipoyl)lysine + AMP + Diphosphate (R12449, EC 6.3.1.20). Catalysed by lipoate---protein ligase: KU306_07460.

[Modules complete in this genome]
* Glycine cleavage system (M00621)
* Pyruvate oxidation, pyruvate => acetyl-CoA (M00307)
